Glycerophospholipid metabolism in Photobacterium phosphoreum
Subsystem of Photobacterium_phosphoreum_A12_bc58__testmultiplegenomes.RAST.fbamodel (TheMEMOLab/SalmonMicrobialGenomeAtlas_SMGA), a genome-scale metabolic model of Photobacterium phosphoreum. It holds 5 reactions and 6 genes.
The model file names no subsystems; reactions are grouped by the subsystem or pathway that their identifiers have in BiGG, VMH, KEGG or MetaCyc, so a group may be only a fragment of its pathway.

1. sn-Glycero-3-phosphocholine glycerophosphohydrolase (rxn00758_c0), EC 3.1.4.2, 3.1.4.46
   H2O + Glycerophosphocholine -> H+ + Glycerol-3-phosphate + Choline  (cytosol_0)
   Genes: Photobacterium_phosphoreum_A12_bc58__testmultiplegenomes.RAST.CDS.3610

2. sn-Glycerol-3-phosphate:NADP+ 2-oxidoreductase (rxn00612_c0), EC 1.1.1.94
   NADP + Glycerol-3-phosphate <-> NADPH + H+ + Glycerone-phosphate  (cytosol_0)
   Genes: Photobacterium_phosphoreum_A12_bc58__testmultiplegenomes.RAST.CDS.424

3. sn-Glycerol-3-phosphate:NAD+ 2-oxidoreductase (rxn00611_c0), EC 1.1.1.8, 1.1.1.94
   NAD + Glycerol-3-phosphate <-> NADH + H+ + Glycerone-phosphate  (cytosol_0)
   Genes: Photobacterium_phosphoreum_A12_bc58__testmultiplegenomes.RAST.CDS.424

4. sn-Glycerol-3-phosphate:(acceptor) 2-oxidoreductase (rxn00616_c0), EC 1.1.5.3, 1.1.99.5
   FAD + H+ + Glycerol-3-phosphate <-> Glycerone-phosphate + FADH2  (cytosol_0)
   Genes: (Photobacterium_phosphoreum_A12_bc58__testmultiplegenomes.RAST.CDS.2760 or Photobacterium_phosphoreum_A12_bc58__testmultiplegenomes.RAST.CDS.2759) or Photobacterium_phosphoreum_A12_bc58__testmultiplegenomes.RAST.CDS.2761 or Photobacterium_phosphoreum_A12_bc58__testmultiplegenomes.RAST.CDS.499

5. sn-Glycero-3-phosphoethanolamine glycerophosphohydrolase (rxn01073_c0), EC 3.1.4.2, 3.1.4.46
   H2O + Glycerophosphoethanolamine -> H+ + Glycerol-3-phosphate + Aminoethanol  (cytosol_0)
   Genes: Photobacterium_phosphoreum_A12_bc58__testmultiplegenomes.RAST.CDS.3610

Genes: Photobacterium_phosphoreum_A12_bc58__testmultiplegenomes.RAST.CDS.424, Photobacterium_phosphoreum_A12_bc58__testmultiplegenomes.RAST.CDS.2760, Photobacterium_phosphoreum_A12_bc58__testmultiplegenomes.RAST.CDS.2759, Photobacterium_phosphoreum_A12_bc58__testmultiplegenomes.RAST.CDS.2761, Photobacterium_phosphoreum_A12_bc58__testmultiplegenomes.RAST.CDS.499, Photobacterium_phosphoreum_A12_bc58__testmultiplegenomes.RAST.CDS.3610